Arginine biosynthesis - Guyparkeria halophila
KEGG pathway ghl00220
Organism: Guyparkeria halophila (Prokaryotes > Bacteria > other Gammaproteobacteria > Guyparkeria)
The steps and any description are KEGG's general ones. This genome's genes are matched to them by orthology.
Class: Metabolism > Amino acid metabolism

Ornithine biosynthesis, glutamate => ornithine (module M00028, complete in this genome):
1. L-Glutamate => N-Acetyl-L-glutamate. Acetyl-CoA + L-Glutamate <=> CoA + N-Acetyl-L-glutamate (R00259, EC 2.3.1.1). Catalysed by glutamate N-acetyltransferase / amino-acid N-acetyltransferase: argJ (GM160_09525); amino-acid N-acetyltransferase: GM160_03765.
2. N-Acetyl-L-glutamate => N-Acetyl-L-glutamate 5-phosphate. ATP + N-Acetyl-L-glutamate <=> ADP + N-Acetyl-L-glutamate 5-phosphate (R02649, EC 2.7.2.8). Catalysed by acetylglutamate kinase: argB (GM160_11455).
3. N-Acetyl-L-glutamate 5-phosphate => N-Acetyl-L-glutamate 5-semialdehyde. N-Acetyl-L-glutamate 5-semialdehyde + Orthophosphate + NADP+ <=> N-Acetyl-L-glutamate 5-phosphate + NADPH + H+ (R03443, EC 1.2.1.38). Catalysed by N-acetyl-gamma-glutamyl-phosphate reductase: GM160_10920.
4. N-Acetyl-L-glutamate 5-semialdehyde => N-Acetylornithine. N-Acetylornithine + 2-Oxoglutarate <=> N-Acetyl-L-glutamate 5-semialdehyde + L-Glutamate (R02283, EC 2.6.1.11). Catalysed by acetylornithine/N-succinyldiaminopimelate aminotransferase: GM160_03750.
5. N-Acetylornithine <=> L-Ornithine. N-Acetylornithine + L-Glutamate <=> L-Ornithine + N-Acetyl-L-glutamate (R02282, EC 2.3.1.35). Catalysed by glutamate N-acetyltransferase / amino-acid N-acetyltransferase: argJ.

Arginine biosynthesis, ornithine => arginine (module M00844, complete in this genome):
1. Carbamoyl phosphate + L-Ornithine => L-Citrulline. Carbamoyl phosphate + L-Ornithine <=> Orthophosphate + L-Citrulline (R01398, EC 2.1.3.3). Catalysed by ornithine carbamoyltransferase: argF (GM160_03755).
2. L-Citrulline + L-Aspartate => N-(L-Arginino)succinate. ATP + L-Citrulline + L-Aspartate <=> AMP + Diphosphate + N-(L-Arginino)succinate (R01954, EC 6.3.4.5). Catalysed by argininosuccinate synthase: GM160_06185.
3. N-(L-Arginino)succinate => L-Arginine + Fumarate. N-(L-Arginino)succinate <=> Fumarate + L-Arginine (R01086, EC 4.3.2.1). Catalysed by argininosuccinate lyase: argH (GM160_00190).

Ornithine-ammonia cycle (module M00978, partly present):
1. Ammonia => L-Glutamine. ATP + L-Glutamate + Ammonia <=> ADP + Orthophosphate + L-Glutamine (R00253, EC 6.3.1.2). Catalysed by glutamine synthetase: GM160_00595.
2. L-Glutamine => Carbamoyl phosphate. 2 ATP + L-Glutamine + HCO3- + H2O <=> 2 ADP + Orthophosphate + L-Glutamate + Carbamoyl phosphate (R00575, EC 6.3.5.5). Catalysed by carbamoyl-phosphate synthase large subunit: carB (GM160_06235); carbamoyl-phosphate synthase small subunit: carA (GM160_06240).
3. Carbamoyl phosphate => L-Citrulline. Reaction R01398 (argF), as in step 1 of module M00844.
4. L-Citrulline => N-(L-Arginino)succinate. Reaction R01954 (GM160_06185), as in step 2 of module M00844.
5. N-(L-Arginino)succinate => L-Arginine. Reaction R01086 (argH), as in step 3 of module M00844.
6. L-Arginine => CO2 + Ammonia. Reaction R13308. No gene is listed for this step.

Further reactions:
* L-Glutamate <=> Ammonia. L-Glutamate + NADP+ + H2O <=> 2-Oxoglutarate + Ammonia + NADPH + H+ (R00248, EC 1.4.1.4). Catalysed by glutamate dehydrogenase (NADP+): GM160_01955.
* L-Glutamine => Ammonia. L-Glutamine + H2O <=> L-Glutamate + Ammonia (R00256, EC 6.3.5.5). Catalysed by carbamoyl-phosphate synthase large subunit: carB; carbamoyl-phosphate synthase small subunit: carA.
* 2-Oxoglutarate => L-Glutamate. L-Aspartate + 2-Oxoglutarate <=> Oxaloacetate + L-Glutamate (R00355, EC 2.6.1.1). Catalysed by aspartate aminotransferase: GM160_10045.

Modules complete in this genome:
* Ornithine biosynthesis, glutamate => ornithine (M00028)
* Arginine biosynthesis, ornithine => arginine (M00844)
